Organism: Fragaria vesca
Source: MapMan bin assignment (PLAZA 5.0)

Genes assigned to this bin (1):
- FvH4_6g30690

MapMan bin: RNA processing > organelle machinery > RNA modification > C-to-U RNA editing > PPR-type RNA editing factor activities > RNA editing factor (ECB2/VAC1)
Identifier: 16.11.3.3.4.42
Parent bin: RNA processing > organelle machinery > RNA modification > C-to-U RNA editing > PPR-type RNA editing factor activities
